# Viral life cycle - HIV-1 - Nocardia huaxiensis
KEGG pathway nhu03250
Organism: Nocardia huaxiensis (Prokaryotes > Bacteria > Actinomycetota > Nocardia)
Derived from the reference map by orthology, which does not show that the pathway is active here.
Class: Genetic Information Processing > Information processing in viruses

## Genes
  H0264_01350: peptidylprolyl isomerase [K03767; EC 5.2.1.8]
